5-phospho-alpha-D-ribose 1-diphosphate biosynthesis in Listeria monocytogenes

Class: Metabolic intermediate biosynthesis. Proteins placed by automatic annotation (unreviewed entries).

Sub-pathway: 5-phospho-alpha-D-ribose 1-diphosphate from D-ribose 5-phosphate (route I)
Step 1 of 1: ribose-phosphate diphosphokinase (EC 2.7.6.1). Genes: prs (A3R20_11700, Q547F8), prs (Q8GNQ4)
  D-ribose 5-phosphate + ATP = 5-phospho-alpha-D-ribose 1-diphosphate + AMP + H(+) [RHEA:15609]
